Glycine cleavage in Euzebya pacifica DY32-46

Genome GCF_003344865.1 (Actinomycetota); 5 of 5 orthologous groups present.

- GcvP1, Glycine cleavage system protein P (pyridoxal-binding), N-terminal domain (COG0403; EC 1.4.4.2): DVS28_RS14870 (WP_114592155.1, 939 aa)
- GcvP2, Glycine cleavage system protein P (pyridoxal-binding), C-terminal domain (COG1003; EC 1.4.4.2): DVS28_RS14870 (WP_114592155.1, 939 aa)
- GcvT, Glycine cleavage system protein T (aminomethyltransferase) (COG0404; EC 2.1.2.10): DVS28_RS11230 (WP_114591527.1, 372 aa)
- GcvH, Glycine cleavage system protein H (lipoate-binding) (COG0509): DVS28_RS10315 (WP_114591370.1, 126 aa)
- Lpd, Dihydrolipoyl dehydrogenase (COG1249; EC 1.8.1.4): DVS28_RS00775 (WP_164709749.1, 473 aa), DVS28_RS04460 (WP_114590390.1, 474 aa), DVS28_RS07095 (WP_114590844.1, 452 aa), DVS28_RS11225 (WP_108665178.1, 466 aa), DVS28_RS11370 (WP_114591551.1, 478 aa), DVS28_RS12230 (WP_114591702.1, 455 aa), DVS28_RS12580 (WP_114591756.1, 458 aa), DVS28_RS16010 (WP_114592351.1, 466 aa), DVS28_RS17690 (WP_114592642.1, 470 aa), DVS28_RS20960 (WP_114593201.1, 646 aa)
